One subsystem of AGORA2 Pantoea agglomerans MP2, a genome-scale metabolic model of Pantoea agglomerans MP2, version 2.01: 11 reactions and 6 genes.
Reactions are grouped by the subsystem they have in other AGORA2 strains.

1. Cobinamide adenyltransferase, EC 2.5.1.17
   ATP + Cobinamide + H+ ⇌ Adenosyl cobinamide + triphosphate(5-)  (cytoplasm)
   Genes: Pantoea_agglomerans_MP2__.RAST.CDS.2235

2. Adenosyl cobinamide kinase, EC 2.7.1.156
   Adenosyl cobinamide + ATP → Adenosyl cobinamide phosphate + ADP + H+  (cytoplasm)

3. Adenosyl cobinamide phosphate guanyltransferase, EC 2.7.1.156
   Adenosyl cobinamide phosphate + GTP + H+ → Adenosine-GDP-cobinamide + Diphosphate  (cytoplasm)

4. Adenosylcobalamin 5-phosphate synthase, EC 3.1.3.73
   Adenosine-GDP-cobinamide + N1-(alpha-D-ribosyl)-5,6-dimethylbenzimidazole → Adenosylcobalamin + GMP + H+  (cytoplasm)

5. Oxygen Independent coproporphyrinogen-III oxidase, EC 1.3.99.22
   2 S-Adenosyl-L-methionine + Coproporphyrinogen III → 2 CO2 + 2 5-Deoxyadenosine + 2 L-methionine + Protoporphyrinogen IX  (cytoplasm)
   Genes: Pantoea_agglomerans_MP2__.RAST.CDS.3961

6. protoporphyrinogen oxidase (anaerobic), EC 1.3.3.4
   3 Fumarate + Protoporphyrinogen IX → Protoporphyrin + 3 Succinate  (cytoplasm)
   Genes: Pantoea_agglomerans_MP2__.RAST.CDS.4191

7. cob(I)yrinic acid a,c-diamide adenosyltransferase, EC 2.5.1.17
   ATP + Cob(I)yrinate a,c diamide + H+ → Adenosyl cobyrinate diamide + triphosphate(5-)  (cytoplasm)
   Genes: Pantoea_agglomerans_MP2__.RAST.CDS.2235

8. alpha-ribazole 5-phosphate phosphatase, EC 3.1.3.-
   N1-(5-Phospho-alpha-D-ribosyl)-5,6-dimethylbenzimidazole + H2O → phosphate + N1-(alpha-D-ribosyl)-5,6-dimethylbenzimidazole  (cytoplasm)

9. sirohydrochlorin ferrochelatase, EC 2.1.1.107, 1.3.1.76, 4.99.1.4
   Fe2+ + sirohydrochlorin → 3 H+ + Siroheme  (cytoplasm)
   Genes: Pantoea_agglomerans_MP2__.RAST.CDS.3220 or Pantoea_agglomerans_MP2__.RAST.CDS.3668

10. S adenosyl L methionine uroporphyrinogen III C methyltransferase
   S-Adenosyl-L-methionine + Uroporphyrinogen III ⇌ S-Adenosyl-L-homocysteine + H+ + Precorrin 1  (cytoplasm)
   Genes: Pantoea_agglomerans_MP2__.RAST.CDS.1798 or Pantoea_agglomerans_MP2__.RAST.CDS.3220 or Pantoea_agglomerans_MP2__.RAST.CDS.3668

11. S adenosyl L methionine precorrin 1 C methyltransferase
   S-Adenosyl-L-methionine + Precorrin 1 ⇌ S-Adenosyl-L-homocysteine + dihydrosirohydrochlorin  (cytoplasm)
   Genes: Pantoea_agglomerans_MP2__.RAST.CDS.3220 or Pantoea_agglomerans_MP2__.RAST.CDS.3668 or Pantoea_agglomerans_MP2__.RAST.CDS.1798

Subsystem: Vitamin B12 metabolism